MapMan bin: Protein biosynthesis > aminoacyl-tRNA synthetase activities > asparagine-tRNA ligase
Species: Marchantia polymorpha
Database: MapMan bin assignment (MapMan store resource 538)
Identifier: 17.2.3
Parent bin: Protein biosynthesis > aminoacyl-tRNA synthetase activities

Genes assigned to this bin (2):
- mapoly0043s0090
- mapoly0056s0024
